Coenzyme metabolism > S-adenosyl methionine (SAM) cycle > S-adenosyl homocysteine hydrolase
Oryza alta, MapMan bin assignment (PLAZA 5.0)

Identifier: 7.3.2
Parent bin: Coenzyme metabolism > S-adenosyl methionine (SAM) cycle

Genes assigned to this bin (2):
- GWHGAZTO063881
- GWHGAZTO011841
